Biofilm formation - Pseudomonas aeruginosa - Pseudomonas cichorii
KEGG pathway pci02025
Organism: Pseudomonas cichorii (Prokaryotes > Bacteria > other Gammaproteobacteria > Pseudomonas)
Derived from the reference map by orthology, which does not show that the pathway is active here.
Only part of this genome's gene assignments is listed here.
Class: Cellular Processes > Cellular community - prokaryotes

## Interactions and regulation (reference wiring, genes placed by orthology)
* The complex of PCH70_47950 [chpC] + PCH70_47960 [chpA] activates PCH70_47990 [pilH] by phosphorylation.
* PCH70_37180 [sagS] activates PCH70_33410 [hptB] by phosphorylation.
* PCH70_30570 [two-component system, sensor histidine kinase] activates PCH70_33410 [hptB] by phosphorylation.
* PCH70_44490 [ladS] activates PCH70_38140 [barA].
* PCH70_13640 [csrA] group (PCH70_13640 [csrA], PCH70_32320 [csrA], PCH70_35660 [csrA], PCH70_35780 [csrA]) represses expression of PCH70_28480 [ppkA] group (PCH70_28480 [ppkA], PCH70_21180 [impJ], PCH70_25670 [impJ], PCH70_25790 [impB], PCH70_21110 [impH], PCH70_25730 [impH]) and PCH70_32020 [pslE]/PCH70_32090 [pslK].
* PCH70_46780 [retS] inhibits PCH70_38140 [barA].
* 3',5'-Cyclic diGMP activates PCH70_10110 [alg44].
* 3',5'-Cyclic diGMP is linked to PCH70_05440 [fimW] (relation type not given).

## Genes
* PCH70_06310: anthranilate synthase component I [K01657; EC 4.1.3.27]
* PCH70_46110: anthranilate synthase component II [K01658; EC 4.1.3.27]
* PCH70_47990: type IV pilus response regulator PilH [K02658]
* PCH70_13640: carbon storage regulator [K03563]
* PCH70_32320: carbon storage regulator [K03563]
* PCH70_35660: carbon storage regulator [K03563]
* PCH70_35780: carbon storage regulator [K03563]
* PCH70_05350: 3',5'-cyclic-nucleotide phosphodiesterase [K03651; EC 3.1.4.53]
* PCH70_47960: sensor histidine kinase/response regulator [K06596]
* PCH70_47950: CheW domain-containing protein [K06598]
* PCH70_38140: response regulator receiver:ATP-binding region [K07678; EC 2.7.13.3]
* PCH70_03150: cyclic nucleotide-binding protein [K10914]
* PCH70_46070: cAMP-regulatory protein [K10914]
* PCH70_21180: type VI secretion protein, VC_A0114 family [K11893]
* PCH70_25670: type VI secretion protein, VC_A0114 family [K11893]
* PCH70_21110: hypothetical protein [K11895]
* PCH70_25730: type VI secretion protein, VC_A0111 family [K11895]
* PCH70_25790: type VI secretion protein, VC_A0107 family [K11901]
* PCH70_28480: ppkA-related protein [K11912; EC 2.7.11.1]
* PCH70_19660: 3-hydroxyacyl-CoA-acyl carrier protein transferase [K18100; EC 2.4.1.-]
* PCH70_10110: alginate biosynthesis protein Alg44 [K19291; EC 2.4.1.33]
* PCH70_44490: sensor histidine kinase [K20971]
* PCH70_46780: sensor histidine kinase/response regulator [K20972]
* PCH70_37180: response regulator receiver:ATP-binding region, ATPase-like:histidine kinase A [K20973; EC 2.7.13.3]
* PCH70_30570: response regulator receiver:ATP-binding region, ATPase-like:histidine kinase, HAMP region:histidine [K20974; EC 2.7.13.3]
* PCH70_33410: hpt domain-containing protein [K20976]
* PCH70_32020: exopolysaccharide biosynthesis protein [K20998]
* PCH70_32090: membrane protein PslK [K21004]
* PCH70_41710: diguanylate cyclase (GGDEF) domain/cyclic diguanylate phosphodiesterase (EAL) domain lipoprotein [K21024; EC 3.1.4.52]
* PCH70_05440: hypothetical protein [K23127]
